# Homologous recombination - Bordetella genomosp. 8
KEGG pathway bgv03440
Organism: Bordetella genomosp. 8 (Prokaryotes > Bacteria > Betaproteobacteria > Bordetella)
Genes are placed on KEGG's reference pathway by orthology. The organism may not use every step.
Class: Genetic Information Processing > Replication and repair

Homologous recombination (HR) is essential for the accurate repair of DNA double-strand breaks (DSBs), potentially lethal lesions. HR takes place in the late S-G2 phase of the cell cycle and involves the generation of a single-stranded region of DNA, followed by strand invasion, formation of a Holliday junction, DNA synthesis using the intact strand as a template, branch migration and resolution. It is investigated that RecA/Rad51 family proteins play a central role. The breast cancer susceptibility protein Brca2 and the RecQ helicase BLM (Bloom syndrome mutated) are tumor suppressors that maintain genome integrity, at least in part, through HR.

Genes:
  CAL12_17110: single-stranded-DNA-specific exonuclease RecJ [K07462; EC 3.1.-.-]
  CAL12_20335: single-stranded DNA-binding protein [K03111]
  CAL12_27390: single-stranded DNA-binding protein [K03111]
  CAL12_08425: DNA repair protein RecO [K03584]
  CAL12_06475: recombination protein RecR [K06187]
  CAL12_09475: recombinase RecA [K03553]
  CAL12_18350: DNA polymerase I [K02335; EC 2.7.7.7]
  CAL12_05580: Holliday junction branch migration protein RuvA [K03550]
  CAL12_05565: Holliday junction branch migration DNA helicase RuvB [K03551; EC 5.6.2.4]
  CAL12_05585: crossover junction endodeoxyribonuclease RuvC [K01159; EC 3.1.21.10]
  CAL12_15230: ATP-dependent DNA helicase RecG [K03655; EC 5.6.2.4]
  CAL12_01560: exodeoxyribonuclease V subunit beta [K03582; EC 3.1.11.5]
  CAL12_01555: exodeoxyribonuclease V subunit gamma [K03583; EC 3.1.11.5]
  CAL12_01565: exodeoxyribonuclease V subunit alpha [K03581; EC 3.1.11.5]
  CAL12_17985: DNA polymerase III subunit alpha [K02337; EC 2.7.7.7]
  CAL12_00010: DNA polymerase III subunit beta [K02338; EC 2.7.7.7]
  CAL12_06465: DNA polymerase III subunit gamma/tau [K02343; EC 2.7.7.7]
  CAL12_08720: DNA polymerase III subunit delta [K02340; EC 2.7.7.7]
  CAL12_15490: DNA polymerase III subunit delta' [K02341; EC 2.7.7.7]
  CAL12_24230: DNA polymerase III subunit epsilon [K02342; EC 2.7.7.7]
  CAL12_08450: DNA polymerase III subunit chi [K02339; EC 2.7.7.7]
  CAL12_25770: primosomal protein N' [K04066; EC 5.6.2.4]
  CAL12_18280: primosomal replication protein N [K02686]
